Glycosphingolipid biosynthesis - lacto and neolacto series - Mus pahari (shrew mouse)
KEGG pathway mpah00601
Organism: Mus pahari (shrew mouse) (Eukaryotes > Animals > Mammals > Rodents)
The steps and any description are KEGG's general ones. This genome's genes are matched to them by orthology.
Class: Metabolism > Glycan biosynthesis and metabolism

Glycosphingolipid biosynthesis, lacto-series, LacCer => Lc4Cer (module M00070, complete in this genome)
1) Lactosylceramide => Lc3Cer. UDP-N-acetyl-D-glucosamine + Lactosylceramide <=> UDP + Lc3Cer (R05971, EC 2.4.1.206). Catalysed by beta-1,3-N-acetylglucosaminyltransferase 5: B3gnt5 (110329546).
2) Lc3Cer => Lc4Cer. UDP-D-galactose + Lc3Cer <=> UDP + Lc4Cer (R06006, EC 2.4.1.86). Catalysed by beta-1,3-galactosyltransferase 5: B3galt5 (110330176); beta-1,3-galactosyltransferase 1: B3galt1 (110318756); beta-1,3-galactosyltransferase 2: B3galt2 (110321863).

Further reactions
* Lc3Cer => Paragloboside. UDP-D-galactose + Lc3Cer <=> UDP + Paragloboside (R05977, EC 2.4.1.275, 2.4.1.-). Catalysed by beta-1,4-galactosyltransferase 1: B4galt1 (110338771); beta-1,4-galactosyltransferase 2: B4galt2 (110322866); beta-1,4-galactosyltransferase 3: B4galt3 (110321517); beta-1,4-galactosyltransferase 4: B4galt4 (110329539).
* Lc4Cer => 3'-isoLM1. CMP-N-acetylneuraminate + Lc4Cer <=> CMP + 3'-isoLM1 (R06153, EC 2.4.3.6). Catalysed by N-acetyllactosaminide alpha-2,3-sialyltransferase (sialyltransferase 6): St3gal3 (110323790); beta-galactoside alpha-2,3-sialyltransferase (sialyltransferase 4C): St3gal4 (110327837).
* Lc4Cer => IV2Fuc-Lc4Cer. GDP-L-fucose + Lc4Cer <=> GDP + IV2Fuc-Lc4Cer (R06156, EC 2.4.1.69). Catalysed by galactoside 2-L-fucosyltransferase 1/2: Fut2 (110334752), 110335813, Fut1 (110334098).
* IV2Fuc-Lc4Cer => Type IA glycolipid. UDP-N-acetyl-D-galactosamine + IV2Fuc-Lc4Cer <=> UDP + Type IA glycolipid (R06167, EC 2.4.1.40). Catalysed by histo-blood group ABO system transferase: Abo (110319406), 110315370.
* IV2Fuc-Lc4Cer => Type IB glycolipid. UDP-D-galactose + IV2Fuc-Lc4Cer <=> UDP + Type IB glycolipid (R06168, EC 2.4.1.37). Catalysed by histo-blood group ABO system transferase: Abo, 110315370.
* Lc4Cer => (Gal)3 (Glc)1 (GlcNAc)1 (Cer)1. UDP-D-galactose + Lc4Cer <=> UDP + G00038 (R06169, EC 2.4.1.87). Catalysed by N-acetyllactosaminide 3-alpha-galactosyltransferase: 110318488.
* (Gal)3 (Glc)1 (GlcNAc)1 (Cer)1 => Type IB glycolipid. GDP-L-fucose + G00038 <=> GDP + Type IB glycolipid (R06170, EC 2.4.1.69). Catalysed by galactoside 2-L-fucosyltransferase 1/2: Fut2, 110335813, Fut1.
* Paragloboside => nLc5Cer. UDP-N-acetyl-D-glucosamine + Paragloboside <=> UDP + nLc5Cer (R05975, EC 2.4.1.149). Catalysed by N-acetyllactosaminide beta-1,3-N-acetylglucosaminyltransferase: B3gnt2 (110330666); beta-1,3-N-acetylglucosaminyltransferase 3: B3gnt3 (110337004); beta-1,3-N-acetylglucosaminyltransferase 4: B3gnt4 (110312862).
* nLc5Cer => nLc6Cer. UDP-D-galactose + nLc5Cer <=> UDP + nLc6Cer (R06033, EC 2.4.1.-). Catalysed by beta-1,4-galactosyltransferase 1: B4galt1; beta-1,4-galactosyltransferase 3: B4galt3; beta-1,4-galactosyltransferase 4: B4galt4.
* nLc6Cer => nLc7Cer. UDP-N-acetyl-D-glucosamine + nLc6Cer <=> UDP + nLc7Cer (R05974, EC 2.4.1.149). Catalysed by N-acetyllactosaminide beta-1,3-N-acetylglucosaminyltransferase: B3gnt2; beta-1,3-N-acetylglucosaminyltransferase 3: B3gnt3.
* nLc6Cer => VI2Fuc-nLc6. GDP-L-fucose + nLc6Cer <=> GDP + VI2Fuc-nLc6 (R06035, EC 2.4.1.69). Catalysed by galactoside 2-L-fucosyltransferase 1/2: Fut2, 110335813, Fut1.
* VI2Fuc-nLc6 => (Gal)3 (Glc)1 (GlcNAc)2 (LFuc)2 (Cer)1. GDP-L-fucose + VI2Fuc-nLc6 <=> GDP + G00081 (R06076, EC 2.4.1.152). Catalysed by 4-galactosyl-N-acetylglucosaminide 3-alpha-L-fucosyltransferase: Fut9 (110338862); galactoside alpha-1,3-fucosyltransferase 4: Fut4 (110328262).
* (Gal)3 (Glc)1 (GlcNAc)2 (LFuc)2 (Cer)1 => Trifucosyl Lewis y. GDP-L-fucose + G00081 <=> GDP + Trifucosyl Lewis y (R06227, EC 2.4.1.152, 2.4.1.-). Catalysed by 4-galactosyl-N-acetylglucosaminide 3-alpha-L-fucosyltransferase: Fut9; galactoside alpha-1,3-fucosyltransferase 4: Fut4.
* VI2Fuc-nLc6 => (Gal)4 (Glc)1 (GlcNAc)2 (LFuc)1 (Cer)1. UDP-D-galactose + VI2Fuc-nLc6 <=> UDP + G00083 (R06190, EC 2.4.1.37). Catalysed by histo-blood group ABO system transferase: Abo, 110315370.
* VI2Fuc-nLc6 => (Gal)3 (GalNAc)1 (Glc)1 (GlcNAc)2 (LFuc)1 (Cer)1. UDP-N-acetyl-D-galactosamine + VI2Fuc-nLc6 <=> UDP + G00072 (R06193, EC 2.4.1.40). Catalysed by histo-blood group ABO system transferase: Abo, 110315370.
* nLc6Cer => VI3NeuAc-nLc6Cer. CMP-N-acetylneuraminate + nLc6Cer <=> CMP + VI3NeuAc-nLc6Cer (R06037, EC 2.4.3.6). Catalysed by N-acetyllactosaminide alpha-2,3-sialyltransferase (sialyltransferase 10): St3gal6 (110329727).
* nLc6Cer => V3Fuc-nLc6Cer. GDP-L-fucose + nLc6Cer <=> GDP + V3Fuc-nLc6Cer (R06038, EC 2.4.1.152, 2.4.1.-). Catalysed by 4-galactosyl-N-acetylglucosaminide 3-alpha-L-fucosyltransferase: Fut9; galactoside alpha-1,3-fucosyltransferase 4: Fut4.
* V3Fuc-nLc6Cer => V3Fuc,III3Fuc-nLc6Cer. GDP-L-fucose + V3Fuc-nLc6Cer <=> GDP + V3Fuc,III3Fuc-nLc6Cer (R06221, EC 2.4.1.152, 2.4.1.-). Catalysed by 4-galactosyl-N-acetylglucosaminide 3-alpha-L-fucosyltransferase: Fut9; galactoside alpha-1,3-fucosyltransferase 4: Fut4.
* nLc6Cer => (Gal)3 (Glc)1 (GlcNAc)3 (Cer)1. UDP-N-acetyl-D-glucosamine + nLc6Cer <=> UDP + G00077 (R06189, EC 2.4.1.150). Catalysed by N-acetyllactosaminide beta-1,6-N-acetylglucosaminyltransferase: Gcnt2 (110333783).
* nLc6Cer => III3Fuc-nLc6Cer. GDP-L-fucose + nLc6Cer <=> GDP + III3Fuc-nLc6Cer (R06230, EC 2.4.1.152, 2.4.1.-). Catalysed by 4-galactosyl-N-acetylglucosaminide 3-alpha-L-fucosyltransferase: Fut9; galactoside alpha-1,3-fucosyltransferase 4: Fut4.
* Paragloboside => IV3Gala-nLc4-Cer. UDP-D-galactose + Paragloboside <=> UDP + IV3Gala-nLc4-Cer (R05978, EC 2.4.1.87). Catalysed by N-acetyllactosaminide 3-alpha-galactosyltransferase: 110318488.
* IV3Gala-nLc4-Cer => Type II B antigen. GDP-L-fucose + IV3Gala-nLc4-Cer <=> GDP + Type II B antigen (R06027, EC 2.4.1.-). Catalysed by galactoside 2-L-fucosyltransferase 1/2: Fut2, 110335813, Fut1.
* Paragloboside => IV2Fuc-nLc4Cer. GDP-L-fucose + Paragloboside <=> GDP + IV2Fuc-nLc4Cer (R06024, EC 2.4.1.69). Catalysed by galactoside 2-L-fucosyltransferase 1/2: Fut2, 110335813, Fut1.
* IV2Fuc-nLc4Cer => Type II B antigen. UDP-D-galactose + IV2Fuc-nLc4Cer <=> UDP + Type II B antigen (R06029, EC 2.4.1.37). Catalysed by histo-blood group ABO system transferase: Abo, 110315370.
* IV2Fuc-nLc4Cer => III3,IV2Fuc-nLc4Cer. GDP-L-fucose + IV2Fuc-nLc4Cer <=> GDP + III3,IV2Fuc-nLc4Cer (R06095, EC 2.4.1.152, 2.4.1.-). Catalysed by 4-galactosyl-N-acetylglucosaminide 3-alpha-L-fucosyltransferase: Fut9; galactoside alpha-1,3-fucosyltransferase 4: Fut4.
* IV2Fuc-nLc4Cer => Type II A antigen. UDP-N-acetyl-D-galactosamine + IV2Fuc-nLc4Cer <=> UDP + Type II A antigen (R06187, EC 2.4.1.40). Catalysed by histo-blood group ABO system transferase: Abo, 110315370.
* Paragloboside => III3Fuc-nLc4Cer. GDP-L-fucose + Paragloboside <=> GDP + III3Fuc-nLc4Cer (R06025, EC 2.4.1.152, 2.4.1.-). Catalysed by 4-galactosyl-N-acetylglucosaminide 3-alpha-L-fucosyltransferase: Fut9; galactoside alpha-1,3-fucosyltransferase 4: Fut4.
* Paragloboside => Sialyl-3-paragloboside. CMP-N-acetylneuraminate + Paragloboside <=> CMP + Sialyl-3-paragloboside (R06026, EC 2.4.3.6). Catalysed by N-acetyllactosaminide alpha-2,3-sialyltransferase (sialyltransferase 10): St3gal6.
* Sialyl-3-paragloboside => 3',8'-LD1. CMP-N-acetylneuraminate + Sialyl-3-paragloboside <=> CMP + 3',8'-LD1 (R06032, EC 2.4.3.8). Catalysed by alpha-N-acetylneuraminate alpha-2,8-sialyltransferase (sialyltransferase 8A): St8sia1 (110316454).
* Sialyl-3-paragloboside => IV3NeuAc,III3Fuc-nLc4Cer. GDP-L-fucose + Sialyl-3-paragloboside <=> GDP + IV3NeuAc,III3Fuc-nLc4Cer (R06075, EC 2.4.1.-). Catalysed by galactoside alpha-1,3-fucosyltransferase 4: Fut4; galactoside alpha-1,3-fucosyltransferase 7: Fut7 (110319305).
* Paragloboside => IV4Gala-nLc4-Cer. UDP-D-galactose + Paragloboside <=> UDP + IV4Gala-nLc4-Cer (R11375, EC 2.4.1.228). Catalysed by lactosylceramide 4-alpha-galactosyltransferase: A4galt (110335243).
* Paragloboside => PX2. UDP-N-acetyl-D-galactosamine + Paragloboside <=> UDP + PX2 (R11378, EC 2.4.1.79). Catalysed by galactosylgalactosylglucosylceramide beta-D-acetylgalactosaminyltransferase: B3galnt1 (110320437).
* Gal-TypeIIA glycolipid => Type IIIH glycolipid. GDP-L-fucose + Gal-TypeIIA glycolipid <=> GDP + Type IIIH glycolipid (R06031, EC 2.4.1.69). Catalysed by galactoside 2-L-fucosyltransferase 1/2: Fut2, 110335813, Fut1.
* Type IIIH glycolipid => Type IIIA glycolipid. UDP-N-acetyl-D-galactosamine + Type IIIH glycolipid <=> UDP + Type IIIA glycolipid (R06197, EC 2.4.1.40). Catalysed by histo-blood group ABO system transferase: Abo, 110315370.
* nLc8Cer => (Gal)4 (Glc)1 (GlcNAc)3 (LFuc)1 (Cer)1. GDP-L-fucose + nLc8Cer <=> GDP + G00084 (R06039, EC 2.4.1.152, 2.4.1.-). Catalysed by 4-galactosyl-N-acetylglucosaminide 3-alpha-L-fucosyltransferase: Fut9; galactoside alpha-1,3-fucosyltransferase 4: Fut4.
* (Gal)4 (Glc)1 (GlcNAc)3 (LFuc)1 (Cer)1 => (Gal)4 (Glc)1 (GlcNAc)3 (LFuc)2 (Cer)1. GDP-L-fucose + G00084 <=> GDP + G00085 (R06222, EC 2.4.1.152, 2.4.1.-). Catalysed by 4-galactosyl-N-acetylglucosaminide 3-alpha-L-fucosyltransferase: Fut9; galactoside alpha-1,3-fucosyltransferase 4: Fut4.
* (Gal)4 (Glc)1 (GlcNAc)3 (LFuc)2 (Cer)1 => (Gal)4 (Glc)1 (GlcNAc)3 (LFuc)3 (Cer)1. GDP-L-fucose + G00085 <=> GDP + G00086 (R06224, EC 2.4.1.152, 2.4.1.-). Catalysed by 4-galactosyl-N-acetylglucosaminide 3-alpha-L-fucosyltransferase: Fut9; galactoside alpha-1,3-fucosyltransferase 4: Fut4.
* (Gal)4 (GalNAc)1 (Glc)1 (GlcNAc)2 (LFuc)1 (Cer)1 => (Gal)4 (GalNAc)1 (Glc)1 (GlcNAc)2 (LFuc)2 (Cer)1. GDP-L-fucose + G00073 <=> GDP + G00074 (R06041, EC 2.4.1.69). Catalysed by galactoside 2-L-fucosyltransferase 1/2: Fut2, 110335813, Fut1.
* (Gal)4 (GalNAc)1 (Glc)1 (GlcNAc)2 (LFuc)2 (Cer)1 => Type IIIAb. UDP-N-acetyl-D-galactosamine + G00074 <=> UDP + Type IIIAb (R06191, EC 2.4.1.40). Catalysed by histo-blood group ABO system transferase: Abo, 110315370.
* GDP-L-fucose + iso-nLc8Cer <=> GDP + Monofucosyllactoisooctaosylceramide (R06085, EC 2.4.1.69). Catalysed by galactoside 2-L-fucosyltransferase 1/2: Fut2, 110335813, Fut1.
* GDP-L-fucose + Monofucosyllactoisooctaosylceramide <=> GDP + G00079 (R06086, EC 2.4.1.69). Catalysed by galactoside 2-L-fucosyltransferase 1/2: Fut2, 110335813, Fut1.
* GDP-L-fucose + iso-nLc8Cer <=> GDP + Monofucosyllactoisooctaosylceramide (R06089, EC 2.4.1.69). Catalysed by galactoside 2-L-fucosyltransferase 1/2: Fut2, 110335813, Fut1.
* GDP-L-fucose + Monofucosyllactoisooctaosylceramide <=> GDP + G00079 (R06090, EC 2.4.1.69). Catalysed by galactoside 2-L-fucosyltransferase 1/2: Fut2, 110335813, Fut1.

Modules complete in this genome
* Glycosphingolipid biosynthesis, lacto-series, LacCer => Lc4Cer (M00070)
* Glycosphingolipid biosynthesis, neolacto-series, LacCer => nLc4Cer (M00071)
